A KEGG organism pathway
Organism: Microaceticoccus formicicus (Prokaryotes > Bacteria > other Bacillota > Microaceticoccus)
Projected from a reference pathway through KEGG orthologs, so not all of it need apply to this organism.
Only part of this genome's gene assignments is listed here.

Reactions:
UDP-2,3-diacetamido-2,3-dideoxy-alpha-D-glucuronate <=> UDP-2,3-diacetamido-2,3-dideoxy-alpha-D-mannuronate (R09600, EC 5.1.3.23). Catalysed by UDP-GlcNAc3NAcA epimerase: wecB (VZL98_08175).
D-Glucose 1-phosphate <=> UDP-glucose. UTP + D-Glucose 1-phosphate <=> Diphosphate + UDP-glucose (R00289, EC 2.7.7.9). Catalysed by UTP--glucose-1-phosphate uridylyltransferase: galU (VZL98_02495).
N-Acetyl-alpha-D-glucosamine 1-phosphate => UDP-N-acetyl-alpha-D-glucosamine. UTP + N-Acetyl-alpha-D-glucosamine 1-phosphate <=> Diphosphate + UDP-N-acetyl-alpha-D-glucosamine (R00416, EC 2.7.7.23). Catalysed by bifunctional UDP-N-acetylglucosamine pyrophosphorylase / glucosamine-1-phosphate N-acetyltransferase: glmU (VZL98_02205).

Name of this pathway: O-Antigen nucleotide sugar biosynthesis - Microaceticoccus formicicus
KEGG pathway mfom00541
Class: Metabolism > Glycan biosynthesis and metabolism
